Pyruvate metabolism in Acidaminococcus fermentans DSM 20731
Subsystem of AGORA2 Acidaminococcus fermentans DSM 20731, a genome-scale metabolic model of Acidaminococcus fermentans DSM 20731, version 2.01. It holds 16 reactions and 15 genes.

reaction | equation | compartment | EC | gene rule | PMID
ACKr: acetate kinase | Acetate + ATP ⇌ Acetyl phosphate + ADP | cytosol | 2.7.2.1 | g.2555.peg.298 | -
PTAr: phosphotransacetylase | Acetyl-CoA + phosphate ⇌ Acetyl phosphate + CoA | cytosol | 2.3.1.8 | g.2555.peg.128 | -
ALCD19: alcohol dehydrogenase (glycerol) | D-Glyceraldehyde + H+ + NADH ⇌ Glycerol + NAD+ | cytosol | 1.1.1.1 | g.2555.peg.1706 | -
ALCD4: alcohol dehydrogenase (butanol) | butanol + NAD+ ⇌ Butanal + H+ + NADH | cytosol | 1.1.1.- | g.2555.peg.1075 and unknown gene | -
L_LACD: L-Lactate dehydrogenase, irreversible | 2 Ferricytochrome c + L-lactate → 2 Ferrocytochrome C + 2 H+ + Pyruvate | cytosol | - | g.2555.peg.139 or g.2555.peg.1787 or g.2555.peg.322 | -
LDH_D: D-Lactate Dehydrogenase | D-lactate + NAD+ ⇌ H+ + NADH + Pyruvate | cytosol | 1.1.1.28 | g.2555.peg.2019 or g.2555.peg.2019 | -
PFL: pyruvate formate lyase | CoA + Pyruvate → Acetyl-CoA + Formate | cytosol | 2.3.1.54 | g.2555.peg.1280 or g.2555.peg.1383 | -
ACCOACL: Acetyl-CoA:carbon-dioxide ligase (ADP-forming) | Acetyl-CoA + Carboxybiotin-carboxyl-carrier protein → Holocarboxylase (biotin covalent bound to Lys residue of apoC) + Malonyl-CoA | cytosol | 6.4.1.2 | g.2555.peg.929 and g.2555.peg.929 | -
POR4: Pyruvate-flavodoxin oxidoreductase (EC 1.2.7.-) | Acetyl-CoA + CO2 + Reduced ferredoxin ⇌ CoA + Oxidized ferredoxin + H+ + Pyruvate | cytosol | 1.2.7.1 | g.2555.peg.1797 | -
L_LACD2: L-Lactate dehydrogenase (ubiquinone) | L-lactate + Ubiquinone-8 → Pyruvate + Ubiquinol-8 | cytosol | 1.1.2.3 | g.2555.peg.139 or g.2555.peg.1787 or g.2555.peg.322 | -
L_LACD3: L-Lactate dehydrogenase (menaquinone) | L-lactate + Menaquinone 8 → Menaquinol 8 + Pyruvate | cytosol | 1.1.2.3 | g.2555.peg.322 or g.2555.peg.1787 or g.2555.peg.139 | -
ME2: Malic Enzyme (NADP) | L-malate + NADP+ → CO2 + NADPH + Pyruvate | cytosol | 1.1.1.40 | g.2555.peg.1595 | -
D_LACD: D-Lactate dehydrogenase irreversible | 2 Ferricytochrome c + D-lactate → 2 Ferrocytochrome C + 2 H+ + Pyruvate | cytosol | 1.1.2.4, 1.1.2.5 | g.2555.peg.2019 | -
GLYOX: Hydroxyacylglutathione Hydrolase | H2O + (R)-S-lactoylglutathionate(1-) → Reduced glutathione + H+ + D-lactate | cytosol | 3.1.2.6 | g.2555.peg.126 | -
LGTHL: Lactoylglutathione Lyase | Reduced glutathione + methylglyoxal → (R)-S-lactoylglutathionate(1-) | cytosol | 4.4.1.5 | g.2555.peg.1921 | -
LDH_D2: D-lactate dehydrogenase | D-lactate + Ubiquinone-8 → Pyruvate + Ubiquinol-8 | cytosol | 1.1.2.4 | g.2555.peg.2019 | -